DUMP biosynthesis in Meridianimarinicoccus roseus

Class: Pyrimidine metabolism. Proteins placed by automatic annotation (unreviewed entries).

Sub-pathway: dUMP from dCTP (dUTP route)
Step 2 of 2: dUTP diphosphatase (EC 3.6.1.23). Genes: dut (DKT77_17345, A0A2V2L7A8)
  dUTP + H2O = dUMP + diphosphate + H(+) [RHEA:10248]
